MapMan bin: Cellular respiration > oxidative phosphorylation > NADH dehydrogenase complex > non-core modules > beta subcomplex > component NDUFB7
Species: Olea europaea
Database: MapMan bin assignment (PLAZA 5.0)
Identifier: 2.4.1.4.2.5
Parent bin: Cellular respiration > oxidative phosphorylation > NADH dehydrogenase complex > non-core modules > beta subcomplex

Genes assigned to this bin (1):
- Oeu024849.1
